Glycine biosynthesis in Amedibacterium intestinale

Class: Amino-acid biosynthesis. Proteins placed by automatic annotation (unreviewed entries).

Sub-pathway: glycine from L-serine
Step 1 of 1: glycine hydroxymethyltransferase (EC 2.1.2.1). Genes: glyA (Aargi30884_20280, A0A6N4TL30)
  (6R)-5,10-methylene-5,6,7,8-tetrahydrofolate + glycine + H2O = (6S)-5,6,7,8-tetrahydrofolate + L-serine [RHEA:15481]
